GMP biosynthesis in Bipolaris zeicola 26-R-13

Class: Purine metabolism. Proteins placed by automatic annotation (unreviewed entries).

Sub-pathway: GMP from XMP (L-Gln route)
Step 1 of 1: GMP synthase (glutamine-hydrolyzing) (EC 6.3.5.2). Genes: COCCADRAFT_7753 (W6Y4W6)
  XMP + L-glutamine + ATP + H2O = GMP + L-glutamate + AMP + diphosphate + 2 H(+) [RHEA:11680]
